S-adenosyl-L-methionine biosynthesis in Silvanigrella aquatica

Class: Amino-acid biosynthesis. Proteins placed by automatic annotation (unreviewed entries).

Sub-pathway: S-adenosyl-L-methionine from L-methionine
Step 1 of 1: methionine adenosyltransferase (EC 2.5.1.6). Genes: metK (AXG55_00760, A0A1L4CX63)
  L-methionine + ATP + H2O = S-adenosyl-L-methionine + phosphate + diphosphate [RHEA:21080]
